Organism: Sitta europaea. Proteins placed by automatic annotation (unreviewed entries).

Member: succinate-semialdehyde dehydrogenase (NAD(+)) (EC 1.2.1.24); succinate-semialdehyde dehydrogenase [NAD(P)(+)] (EC 1.2.1.16). Genes: Aldh5a1 (SITEUR_R01174, A0A7L1VAU3)
  succinate semialdehyde + NAD(+) + H2O = succinate + NADH + 2 H(+) [RHEA:13217]

Pathway: 4-aminobutanoate degradation (amino-acid degradation) in Sitta europaea.
